EMBL GEMs Hymenobacter gelipurpurascens DSM 11116: Starch and sucrose metabolism
Organism: Hymenobacter gelipurpurascens DSM 11116
3 reactions and 5 genes.
The model file names no subsystems; reactions are grouped by the subsystem or pathway that their identifiers have in BiGG, VMH, KEGG or MetaCyc, so a group may be only a fragment of its pathway.

reaction | equation | compartment | EC | gene rule | PMID
Beta-glucosidase | H2O + Cellobiose => 2 D-Glucose | cytosol | 3.2.1.74 | WP_088843702.1 or WP_088844689.1 | -
Alpha glucosidase | H2O + Maltose => 2 D-Glucose | cytosol | 3.2.1.20 | WP_088843748.1 or WP_088844709.1 | -
Alpha,alpha-trehalase | H2O + Trehalose => 2 D-Glucose | extracellular space | 3.2.1.28 | WP_088845247.1 | -

Genes: WP_088843702.1, WP_088844689.1, WP_088843748.1, WP_088844709.1, WP_088845247.1